Pyrimidine biosynthesis in Haloglomus halophilum ZY41

Genome GCF_024298885.1 (Euryarchaeota); 9 of 10 orthologous groups present.

- PyrB, Asparta (COG0540; Hte carbamoyltransferase, catalytic subunit): NL114_RS19910 (WP_254822663.1, 305 aa)
- AllB, Dihydroorotase (COG0044; EC 3.5.2.3): NL114_RS02700 (WP_254823266.1, 450 aa)
  (S)-dihydroorotate + H2O = N-carbamoyl-L-aspartate + H(+)
- PyrD, Dihydroorotate dehydrogenase (COG0167; EC 1.3.5.2): NL114_RS05895 (WP_254823864.1, 353 aa)
  (S)-dihydroorotate + a quinone = orotate + a quinol
- PyrE, Orotate phosphoribosyltransferase (COG0461; EC 2.4.2.10): NL114_RS09335 (WP_254824520.1, 185 aa)
  orotidine 5'-phosphate + diphosphate = orotate + 5-phospho-alpha-D-ribose 1-diphosphate
- PyrF, Orotidine-5'-phosphate decarboxylase (COG0284; EC 4.1.1.23): NL114_RS06485 (WP_254823978.1, 272 aa)
  orotidine 5'-phosphate + H(+) = UMP + CO2
- Adk, Adenylate kinase (COG0563; EC 2.7.4.3): NL114_RS06645 (WP_254824006.1, 215 aa)
  AMP + ATP = 2 ADP
- PyrH, Uridylate kinase (COG0528; EC 2.7.4.22): NL114_RS13175 (WP_254821382.1, 231 aa)
  UMP + ATP = UDP + ADP
- Ndk, Nucleoside diphosphate kinase (COG0105; EC 2.7.4.6): NL114_RS17790 (WP_254822257.1, 160 aa), NL114_RS18660 (WP_254822422.1, 159 aa)
  (1) a ribonucleoside 5'-diphosphate + ATP = a ribonucleoside 5'-triphosphate + ADP. (2) a 2'-deoxyribonucleoside 5'-diphosphate + ATP = a 2'-deoxyribonucleoside 5'-triphosphate + ADP
- PyrG, CTP synthase (UTP-ammonia lyase) (COG0504; EC 6.3.4.2): NL114_RS06965 (WP_254824067.1, 555 aa)
  UTP + L-glutamine + ATP + H2O = CTP + L-glutamate + ADP + phosphate + 2 H(+)
Not found in this genome: PyrC (COG0418)
